A KEGG organism pathway
Organism: Budorcas taxicolor (takin) (Eukaryotes > Animals > Mammals > Artiodactyla)
Genes are placed on KEGG's reference pathway by orthology. The organism may not use every step.

[Genes]
  CDC34 (128050824): ubiquitin-conjugating enzyme E2 R1 [K02207; EC 2.3.2.23]
  UBE2R2 (128051995): ubiquitin-conjugating enzyme E2 R2 [K02207; EC 2.3.2.23]
  UBA52 (128051488): ubiquitin-60S ribosomal protein L40 isoform X1 [K02927]
  128058481: ubiquitin-like [K02927]
  128044485: ubiquitin-40S ribosomal protein S27a [K02977]
  128046640: ubiquitin-40S ribosomal protein S27a-like [K02977]
  RPS27A (128056114): ubiquitin-40S ribosomal protein S27a [K02977]
  128063348: ubiquitin-40S ribosomal protein S27a-like [K02977]
  128067953: LOW QUALITY PROTEIN: ubiquitin-40S ribosomal protein S27a-like [K02977]
  128046705: S-phase kinase-associated protein 1-like [K03094]
  SKP1 (128050765): S-phase kinase-associated protein 1 [K03094]
  128058336: S-phase kinase-associated protein 1-like [K03094]
  128066272: S-phase kinase-associated protein 1-like [K03094]
  TRAF6 (128060227): TNF receptor-associated factor 6 [K03175; EC 2.3.2.27]
  UBA1 (128069723): ubiquitin-like modifier-activating enzyme 1 [K03178; EC 6.2.1.45]
  CUL1 (128046241): cullin-1 [K03347]
  128046932: cullin 1 [K03347]
  ANAPC1 (128055163): anaphase-promoting complex subunit 1 [K03348]
  ANAPC2 (128055109): anaphase-promoting complex subunit 2 [K03349]
  CDC27 (128064760): cell division cycle protein 27 homolog [K03350]
  ANAPC4 (128049612): anaphase-promoting complex subunit 4 [K03351]
  ANAPC5 (128062231): anaphase-promoting complex subunit 5 [K03352]
  CDC16 (128057556): cell division cycle protein 16 homolog isoform X1 [K03353]
  ANAPC7 (128062568): anaphase-promoting complex subunit 7 isoform X1 [K03354]
  CDC23 (128050894): cell division cycle protein 23 homolog [K03355]
  ANAPC10 (128062340): anaphase-promoting complex subunit 10 [K03357]
  128069039: anaphase-promoting complex subunit 10-like [K03357]
  128070329: anaphase-promoting complex subunit 10-like [K03357]
  ANAPC11 (128064532): anaphase-promoting complex subunit 11 [K03358]
  CDC26 (128052686): anaphase-promoting complex subunit CDC26 [K03359]
  FBXW11 (128065993): F-box/WD repeat-containing protein 11 isoform X1 [K03362]
  BTRC (128067734): F-box/WD repeat-containing protein 1A isoform X1 [K03362]
  CDC20 (128045153): cell division cycle protein 20 homolog [K03363]
  FZR1 (128050579): fizzy-related protein homolog isoform X1 [K03364]
  RBX1 (128047495): E3 ubiquitin-protein ligase RBX1 isoform X1 [K03868; EC 2.3.2.32]
  128067535: E3 ubiquitin-protein ligase RBX1 [K03868; EC 2.3.2.32]
  CUL3 (128065400): cullin 3 [K03869]
  CUL2 (128058362): cullin 2 [K03870]
  VHL (128050516): von Hippel-Lindau disease tumor supressor [K03871]
  ELOC (128059104): elongin-C [K03872]
  128054804: elongin-B-like [K03873]
  ELOB (128067690): elongin-B [K03873]
  128059172: F-box and leucine-rich repeat protein 1 (S-phase kinase-associated protein 2) [K03875]
  SKP2 (128066055): S-phase kinase-associated protein 2 [K03875]
  MAP3K1 (128065982): mitogen-activated protein kinase kinase kinase 1 [K04416; EC 2.7.11.25]
  SIAH1 (128062992): E3 ubiquitin-protein ligase SIAH1 isoform X1 [K04506; EC 2.3.2.27]
  128070008: E3 ubiquitin-protein ligase SIAH1-like [K04506; EC 2.3.2.27]
  128070009: E3 ubiquitin-protein ligase SIAH1-like [K04506; EC 2.3.2.27]
  128070077: E3 ubiquitin-protein ligase SIAH1-like [K04506; EC 2.3.2.27]
  128053055: LOW QUALITY PROTEIN: ubiquitin-conjugating enzyme E2 L3-like [K04552; EC 2.3.2.23]
  UBE2L3 (128062507): ubiquitin-conjugating enzyme E2 L3 [K04552; EC 2.3.2.23]
  UBE2L6 (128060632): ubiquitin\/ISG15-conjugating enzyme E2 L6 [K04553; EC 2.3.2.23]
  UBE2J2 (128061410): ubiquitin-conjugating enzyme E2 J2 [K04554; EC 2.3.2.23]
  UBE2G2 (128050074): ubiquitin-conjugating enzyme E2 G2 isoform X1 [K04555; EC 2.3.2.23]
  PRKN (128053056): E3 ubiquitin-protein ligase parkin isoform X1 [K04556; EC 2.3.2.31]
  UBE2K (128049759): ubiquitin-conjugating enzyme E2 K [K04649; EC 2.3.2.23]
  SMURF1 (128064283): E3 ubiquitin-protein ligase SMURF1 isoform X1 [K04678; EC 2.3.2.26]
  SMURF2 (128065624): E3 ubiquitin-protein ligase SMURF2 [K04678; EC 2.3.2.26]
  SOCS1 (128043765): suppressor of cytokine signaling 1 [K04694]
  SOCS3 (128064715): suppressor of cytokine signaling 3 [K04696]
  PIAS1 (128053751): E3 SUMO-protein ligase PIAS1 isoform X1 [K04706; EC 2.3.2.-]
  CBL (128060264): E3 ubiquitin-protein ligase CBL [K04707; EC 2.3.2.27]
  XIAP (128070186): E3 ubiquitin-protein ligase XIAP [K04725; EC 2.3.2.27]
  WWP2 (128063333): NEDD4-like E3 ubiquitin-protein ligase WWP2 isoform X1 [K05630; EC 2.3.2.26]
  ITCH (128058832): E3 ubiquitin-protein ligase Itchy homolog isoform X1 [K05632; EC 2.3.2.26]
  WWP1 (128059672): NEDD4-like E3 ubiquitin-protein ligase WWP1 isoform X1 [K05633; EC 2.3.2.26]
  MDM2 (128047314): E3 ubiquitin-protein ligase Mdm2 [K06643; EC 2.3.2.27]
  UBE2C (128058134): ubiquitin-conjugating enzyme E2 C [K06688; EC 2.3.2.23]
  UBE2D3 (128049975): ubiquitin-conjugating enzyme E2 D3 isoform X1 [K06689; EC 2.3.2.23]
  UBE2D2 (128050263): ubiquitin-conjugating enzyme E2 D2 [K06689; EC 2.3.2.23]
  UBE2D4 (128061280): ubiquitin-conjugating enzyme E2 D4 [K06689; EC 2.3.2.23]
  UBE2D1 (128067711): ubiquitin-conjugating enzyme E2 D1 isoform X1 [K06689; EC 2.3.2.23]
  RHOBTB1 (128047335): Rho-related BTB domain-containing protein 1/2 [K07868]
  RHOBTB2 (128052361): Rho-related BTB domain-containing protein 1/2 [K07868]
  MID1 (128070101): E3 ubiquitin-protein ligase Midline-1 [K08285; EC 2.3.2.27]
  UBC (128062305): polyubiquitin-C isoform X1 [K08770]
  UBB (128065532): polyubiquitin-B [K08770]
  STUB1 (128064719): E3 ubiquitin-protein ligase CHIP isoform X1 [K09561; EC 2.3.2.27]
  PML (128066395): protein PML isoform X1 [K10054; EC 2.3.2.-]
  FBXO2 (128061828): F-box only protein 2 [K10099]
  DDB2 (128059803): DNA damage-binding protein 2 isoform X1 [K10140]
  COP1 (128061360): E3 ubiquitin-protein ligase COP1 isoform X1 [K10143; EC 2.3.2.27]
  RCHY1 (128049687): RING finger and CHY zinc finger domain-containing protein 1 [K10144; EC 2.3.2.27]
  FBXW7 (128062073): F-box\/WD repeat-containing protein 7 isoform X1 [K10260]
  FBXW8 (128062153): F-box and WD-40 domain protein 8 [K10264]
  FBXO4 (128066171): F-box protein 4 [K10291]
  KLHL9 (128052578): kelch-like protein 9/13 [K10447]
  KLHL13 (128069873): kelch-like protein 9/13 [K10447]
  KEAP1 (128051696): kelch-like ECH-associated protein 1 [K10456]
  ERCC8 (128065930): DNA excision repair protein ERCC-8 [K10570]
  DET1 (128066431): de-etiolated-1 [K10571]
  UBE2A (128069758): ubiquitin-conjugating enzyme E2 A [K10573; EC 2.3.2.23]
  UBE2B (128050488): ubiquitin-conjugating enzyme E2 B isoform X1 [K10574; EC 2.3.2.23]
  UBE2G1 (128064885): ubiquitin-conjugating enzyme E2 G1 [K10575; EC 2.3.2.23]
  128070052: LOW QUALITY PROTEIN: ubiquitin-conjugating enzyme E2 G1-like [K10575; EC 2.3.2.23]
  UBE2H (128046410): ubiquitin-conjugating enzyme E2 H [K10576; EC 2.3.2.23]
  UBE2I (128043497): SUMO-conjugating enzyme UBC9 [K10577]
  UBE2J1 (128053059): ubiquitin-conjugating enzyme E2 J1 isoform X1 [K10578; EC 2.3.2.23]
  UBE2M (128063073): NEDD8-conjugating enzyme Ubc12 [K10579; EC 2.3.2.34]
  UBE2N (128048831): ubiquitin-conjugating enzyme E2 N [K10580; EC 2.3.2.23]
  UBE2O (128064566): (E3-independent) E2 ubiquitin-conjugating enzyme [K10581; EC 2.3.2.24]
  UBE2Q1 (128044411): ubiquitin-conjugating enzyme E2 Q1 [K10582; EC 2.3.2.23]
  UBE2QL1 (128066097): ubiquitin-conjugating enzyme E2Q-like protein 1 [K10582; EC 2.3.2.23]
  UBE2Q2 (128066426): ubiquitin-conjugating enzyme E2 Q2 isoform X1 [K10582; EC 2.3.2.23]
  UBE2S (128063562): ubiquitin-conjugating enzyme E2 S [K10583; EC 2.3.2.23]
  UBE2U (128045422): ubiquitin-conjugating enzyme E2 U [K10584; EC 2.3.2.23]
  UBE2Z (128065612): ubiquitin-conjugating enzyme E2 Z [K10585; EC 2.3.2.23]
  BIRC6 (128056703): baculoviral IAP repeat-containing protein 6 [K10586; EC 2.3.2.23]
  UBE3A (128066633): ubiquitin-protein ligase E3A isoform X1 [K10587; EC 2.3.2.26]
  UBE3B (128062031): ubiquitin-protein ligase E3B [K10588; EC 2.3.2.26]
  UBE3C (128046420): ubiquitin-protein ligase E3C isoform X1 [K10589; EC 2.3.2.26]
  TRIP12 (128043541): E3 ubiquitin-protein ligase TRIP12 isoform X1 [K10590; EC 2.3.2.26]
  NEDD4 (128053871): E3 ubiquitin-protein ligase NEDD4 [K10591; EC 2.3.2.26]
  HUWE1 (128070358): E3 ubiquitin-protein ligase HUWE1 isoform X1 [K10592; EC 2.3.2.26]
  UBR5 (128059556): E3 ubiquitin-protein ligase UBR5 [K10593; EC 2.3.2.26]
  HERC1 (128053766): probable E3 ubiquitin-protein ligase HERC1 [K10594; EC 2.3.2.26]
  HERC2 (128043688): E3 ubiquitin-protein ligase HERC2 [K10595; EC 2.3.2.26]
  UBE4A (128060287): ubiquitin conjugation factor E4 A [K10596; EC 2.3.2.27]
  UBE4B (128061211): ubiquitin conjugation factor E4 B [K10597; EC 2.3.2.27]
  PPIL2 (128062078): RING-type E3 ubiquitin-protein ligase PPIL2 [K10598; EC 5.2.1.8]
  PRPF19 (128068746): pre-mRNA-processing factor 19 [K10599; EC 2.3.2.27]
  SYVN1 (128068657): E3 ubiquitin-protein ligase synoviolin isoform X1 [K10601; EC 2.3.2.27]
  NHLRC1 (128056267): E3 ubiquitin-protein ligase NHLRC1 [K10602; EC 2.3.2.27]
  AIRE (128053276): autoimmune regulator [K10603]
  MGRN1 (128063679): E3 ubiquitin-protein ligase MGRN1 isoform X1 [K10604; EC 2.3.2.27]
  BRCA1 (128065278): breast cancer type 1 susceptibility protein [K10605; EC 2.3.2.27]
  FANCL (128056494): E3 ubiquitin-protein ligase FANCL [K10606; EC 2.3.2.27]
  TRIM32 (128052256): E3 ubiquitin-protein ligase TRIM32 [K10607; EC 2.3.2.27]
  TRIM37 (128064969): E3 ubiquitin-protein ligase TRIM37 [K10608; EC 2.3.2.27]
  CUL4A (128057766): cullin-4A isoform X1 [K10609]
  CUL4B (128069855): cullin-4B [K10609]
  DDB1 (128069247): DNA damage-binding protein 1 [K10610]
  RNF7 (128048644): RING-box protein 2 [K10611]
  CUL5 (128060400): LOW QUALITY PROTEIN: cullin-5 [K10612]
  CUL7 (128055773): cullin-7 isoform X1 [K10613]
  HERC3 (128049388): probable E3 ubiquitin-protein ligase HERC3 [K10614; EC 2.3.2.26]
  HERC4 (128047464): probable E3 ubiquitin-protein ligase HERC4 [K10615; EC 2.3.2.26]
  128049292: SUMO-activating enzyme subunit 1 [K10684; EC 6.2.1.45]
  SAE1 (128064188): SUMO-activating enzyme subunit 1 [K10684; EC 6.2.1.45]
  128061830: SUMO-activating enzyme subunit 2-like [K10685; EC 6.2.1.45]
  UBA2 (128063243): SUMO-activating enzyme subunit 2 isoform X1 [K10685; EC 6.2.1.45]
  UBA3 (128054125): NEDD8-activating enzyme E1 catalytic subunit isoform X1 [K10686; EC 6.2.1.64]
  UBE2F (128044502): NEDD8-conjugating enzyme UBE2F [K10687; EC 2.3.2.34]
  UBE2W (128059396): ubiquitin-conjugating enzyme E2 W [K10688; EC 2.3.2.23, 2.3.2.25]
  UBA7 (128048423): ubiquitin-like modifier-activating enzyme 7 [K10698; EC 6.2.1.45]
  UBA6 (128049840): ubiquitin-like modifier-activating enzyme 6 [K10699; EC 6.2.1.45]
  ANAPC13 (128050778): anaphase-promoting complex subunit 13 [K12456]
  NEDD4L (128067355): E3 ubiquitin-protein ligase NEDD4-like isoform X1 [K13305; EC 2.3.2.26]
  BIRC2 (128060118): LOW QUALITY PROTEIN: baculoviral IAP repeat-containing protein 2 [K16060]
  BIRC3 (128060491): baculoviral IAP repeat-containing protein 3 [K16060]
  BIRC7 (128058773): baculoviral IAP repeat-containing protein 7 [K16061]
  PIAS2 (128067265): E3 SUMO-protein ligase PIAS2 isoform X1 [K16063; EC 2.3.2.-]
  PIAS3 (128045739): E3 SUMO-protein ligase PIAS3 isoform X1 [K16064; EC 2.3.2.-]
  PIAS4 (128050831): E3 SUMO-protein ligase PIAS4 [K16065; EC 2.3.2.27]
  UBE2E3 (128066265): ubiquitin-conjugating enzyme E2 E3 [K20217; EC 2.3.2.23]
  128066671: LOW QUALITY PROTEIN: ubiquitin-conjugating enzyme E2 E1-like [K20217; EC 2.3.2.23]
  128066715: ubiquitin-conjugating enzyme E2 E3-like [K20217; EC 2.3.2.23]
  UBE2E1 (128068235): ubiquitin-conjugating enzyme E2 E1 [K20217; EC 2.3.2.23]
  128068253: ubiquitin-conjugating enzyme E2 E2 [K20217; EC 2.3.2.23]
  CBLB (128053306): E3 ubiquitin-protein ligase CBL-B [K22517; EC 2.3.2.27]
  CBLC (128063643): E3 ubiquitin-protein ligase CBL-C [K22518; EC 2.3.2.27]
  128048135: anaphase-promoting complex subunit 15-like [K25228]
  ANAPC15 (128060036): anaphase-promoting complex subunit 15 [K25228]
  ANAPC16 (128047354): anaphase-promoting complex subunit 16 [K25229]

Name of this pathway: Ubiquitin mediated proteolysis - Budorcas taxicolor (takin)
KEGG pathway btax04120
Class: Genetic Information Processing > Folding, sorting and degradation
